(R)-mevalonate biosynthesis in Acanthochromis polyacanthus

Class: Metabolic intermediate biosynthesis. Proteins placed by automatic annotation (unreviewed entries).

Sub-pathway: (R)-mevalonate from acetyl-CoA
Step 2 of 3: hydroxymethylglutaryl-CoA synthase (EC 2.3.3.10). Genes: ENSAPOG00000013371.1 (A0A3Q1GFW6)
  acetoacetyl-CoA + acetyl-CoA + H2O = (3S)-3-hydroxy-3-methylglutaryl-CoA + CoA + H(+) [RHEA:10188]
Step 3 of 3: hydroxymethylglutaryl-CoA reductase (NADPH) (EC 1.1.1.34). Genes: ENSAPOG00000002024.1 (A0A3Q1EA39), ENSAPOG00000005503.1 (A0A3Q1EJ81)
  (R)-mevalonate + 2 NADP(+) + CoA = (3S)-3-hydroxy-3-methylglutaryl-CoA + 2 NADPH + 2 H(+) [RHEA:15989]
